A KEGG organism pathway
Organism: eko
Genes are placed on KEGG's reference pathway by orthology. The organism may not use every step.

## Interactions and regulation (reference wiring, genes placed by orthology)
Key: -> activation, -| inhibition, => induced expression, =| repressed expression, --- binding, -+- dissociation, ..> indirect effect, -/- lost interaction, ... state change.
EKO11_1880 [cheA] -> EKO11_1886 [cheY]; EKO11_1885 [cheB] (phosphorylation)
EKO11_1885 [cheB] -> EKO11_3958 [tsr] group (EKO11_3958 [tsr], EKO11_1882 [tar], EKO11_2398 [trg], EKO11_1883 [tap]); EKO11_0647 [aer] (demethylation, inhibition)
EKO11_0647 [aer] -> the complex of EKO11_1881 [cheW] + EKO11_1880 [cheA]
EKO11_3958 [tsr] group -> the complex of EKO11_1881 [cheW] + EKO11_1880 [cheA]
EKO11_1886 [cheY] ..> the complex of EKO11_1828 [fliN]/EKO11_3666 [fliN] + EKO11_1829 [fliM]/EKO11_3665 [fliM] + EKO11_1835 [fliG]/EKO11_3661 [fliG]
the complex of EKO11_1828 [fliN]/EKO11_3666 [fliN] + EKO11_1829 [fliM]/EKO11_3665 [fliM] + EKO11_1835 [fliG]/EKO11_3661 [fliG] ..> the complex of EKO11_1878 [motA]/EKO11_3576 [motA] + EKO11_1879 [motB]/EKO11_3575 [motB]
EKO11_1884 [cheR] -> EKO11_3958 [tsr] group; EKO11_0647 [aer] (methylation, inhibition)
EKO11_1887 [cheZ] -| EKO11_1886 [cheY] (dephosphorylation)
EKO11_1828 [fliN]/EKO11_3666 [fliN] -| EKO11_1886 [cheY] (dephosphorylation)
Maltose -> EKO11_4289 [malE]
EKO11_4289 [malE] -> EKO11_1882 [tar]
EKO11_1882 [tar] -> the complex of EKO11_1881 [cheW] + EKO11_1880 [cheA]
D-Galactose -> EKO11_1604 [mglB]
EKO11_1604 [mglB] -> EKO11_2398 [trg]
EKO11_2398 [trg] -> the complex of EKO11_1881 [cheW] + EKO11_1880 [cheA]
Dipeptide -> EKO11_0188 [dppA]
EKO11_0188 [dppA] -> EKO11_1883 [tap]
EKO11_1883 [tap] -> the complex of EKO11_1881 [cheW] + EKO11_1880 [cheA]
Serine -> EKO11_3958 [tsr]
EKO11_3958 [tsr] -> the complex of EKO11_1881 [cheW] + EKO11_1880 [cheA]
L-Aspartate -> EKO11_1882 [tar]

## Genes
EKO11_3958: methyl-accepting chemotaxis sensory transducer [K05874]
EKO11_1882: methyl-accepting chemotaxis sensory transducer [K05875]
EKO11_2398: methyl-accepting chemotaxis sensory transducer [K05876]
EKO11_1883: methyl-accepting chemotaxis sensory transducer [K05877]
EKO11_0647: methyl-accepting chemotaxis sensory transducer with Pas/Pac sensor [K03776]
EKO11_4289: extracellular solute-binding protein family 1 [K10108]
EKO11_1604: periplasmic binding protein/LacI transcriptional regulator [K10540]
EKO11_0188: extracellular solute-binding protein family 5 [K12368]
EKO11_1880: CheA signal transduction histidine kinase [K03407; EC 2.7.13.3]
EKO11_1881: CheW protein [K03408]
EKO11_1886: response regulator receiver protein [K03413]
EKO11_1887: chemotaxis phosphatase, CheZ [K03414]
EKO11_1885: response regulator receiver modulated CheB methylesterase [K03412; EC 3.1.1.61, 3.5.1.44]
EKO11_1884: MCP methyltransferase, CheR-type [K00575; EC 2.1.1.80]
EKO11_1835: flagellar motor switch protein FliG [K02410]
EKO11_3661: flagellar motor switch protein FliG [K02410]
EKO11_1829: flagellar motor switch protein FliM [K02416]
EKO11_3665: surface presentation of antigens (SPOA) protein [K02416]
EKO11_1828: flagellar motor switch protein FliN [K02417]
EKO11_3666: surface presentation of antigens (SPOA) protein [K02417]
EKO11_1878: flagellar motor protein MotA [K02556]
EKO11_3576: MotA/TolQ/ExbB proton channel [K02556]
EKO11_1879: OmpA/MotB domain protein [K02557]
EKO11_3575: OmpA/MotB domain protein [K02557]

This pathway is Bacterial chemotaxis - eko.
KEGG pathway eko02030
Class: Cellular Processes > Cell motility
